Organism: Rhizopus stolonifer. Proteins placed by automatic annotation (unreviewed entries).

Sub-pathway: N(1)-(5-phospho-D-ribosyl)glycinamide from 5-phospho-alpha-D-ribose 1-diphosphate
Step 1 of 2: amidophosphoribosyltransferase (EC 2.4.2.14). Genes: ADE4_2 (CU098_009632, A0A367KTZ5)
  5-phospho-beta-D-ribosylamine + L-glutamate + diphosphate = 5-phospho-alpha-D-ribose 1-diphosphate + L-glutamine + H2O [RHEA:14905]

Sub-pathway: N(2)-formyl-N(1)-(5-phospho-D-ribosyl)glycinamide from N(1)-(5-phospho-D-ribosyl)glycinamide (10-formyl THF route)
Step 1 of 1: phosphoribosylglycinamide formyltransferase 1 (EC 2.1.2.2). Genes: CU098_011878 (A0A367KIJ6)
  N(1)-(5-phospho-beta-D-ribosyl)glycinamide + (6R)-10-formyltetrahydrofolate = N(2)-formyl-N(1)-(5-phospho-beta-D-ribosyl)glycinamide + (6S)-5,6,7,8-tetrahydrofolate + H(+) [RHEA:15053]

Sub-pathway: 5-amino-1-(5-phospho-D-ribosyl)imidazole from N(2)-formyl-N(1)-(5-phospho-D-ribosyl)glycinamide
Step 1 of 2: phosphoribosylformylglycinamidine synthase (EC 6.3.5.3). Genes: CU098_009845 (A0A367KQ81)
  N(2)-formyl-N(1)-(5-phospho-beta-D-ribosyl)glycinamide + L-glutamine + ATP + H2O = 2-formamido-N(1)-(5-O-phospho-beta-D-ribosyl)acetamidine + L-glutamate + ADP + phosphate + H(+) [RHEA:17129]
Step 2 of 2: phosphoribosylformylglycinamidine cyclo-ligase (EC 6.3.3.1); phosphoribosylamine--glycine ligase (EC 6.3.4.13). Genes: ADE1_2 (CU098_010261, A0A367KIW3), ADE1_1 (CU098_010201, A0A367KK18)
  2-formamido-N(1)-(5-O-phospho-beta-D-ribosyl)acetamidine + ATP = 5-amino-1-(5-phospho-beta-D-ribosyl)imidazole + ADP + phosphate + H(+) [RHEA:23032]
  5-phospho-beta-D-ribosylamine + glycine + ATP = N(1)-(5-phospho-beta-D-ribosyl)glycinamide + ADP + phosphate + H(+) [RHEA:17453]

Sub-pathway: 5-amino-1-(5-phospho-D-ribosyl)imidazole-4-carboxylate from 5-amino-1-(5-phospho-D-ribosyl)imidazole (carboxylase route)
Step 1 of 1: phosphoribosylaminoimidazole carboxylase (EC 4.1.1.21). Genes: ADE2_1 (CU098_001828, A0A367J3Y7), ADE2_3 (CU098_012835, A0A367KU02)
  5-amino-1-(5-phospho-D-ribosyl)imidazole-4-carboxylate + H(+) = 5-amino-1-(5-phospho-beta-D-ribosyl)imidazole + CO2 [RHEA:10792]

Sub-pathway: 5-amino-1-(5-phospho-D-ribosyl)imidazole-4-carboxamide from 5-amino-1-(5-phospho-D-ribosyl)imidazole-4-carboxylate
Step 2 of 2: adenylosuccinate lyase (EC 4.3.2.2). Genes: ADE13_1 (CU098_004161, A0A367JDK0)
  N(6)-(1,2-dicarboxyethyl)-AMP = fumarate + AMP [RHEA:16853]
  (2S)-2-[5-amino-1-(5-phospho-beta-D-ribosyl)imidazole-4-carboxamido]succinate = 5-amino-1-(5-phospho-beta-D-ribosyl)imidazole-4-carboxamide + fumarate [RHEA:23920]
Step 2 of 2: adenylosuccinate lyase (EC 4.3.2.2). Genes: ADE13_2 (CU098_006987, A0A367JFG6)
  (2S)-2-[5-amino-1-(5-phospho-beta-D-ribosyl)imidazole-4-carboxamido]succinate = 5-amino-1-(5-phospho-beta-D-ribosyl)imidazole-4-carboxamide + fumarate [RHEA:23920]
  N(6)-(1,2-dicarboxyethyl)-AMP = fumarate + AMP [RHEA:16853]

Not placed at a step:
Other members. Genes: CU098_003960 (A0A367JS28)

Pathway: IMP biosynthesis via de novo pathway (purine metabolism) in Rhizopus stolonifer.
